Alpha-ribazole biosynthesis in Nocardia asteroides NBRC 15531

Class: Nucleoside biosynthesis. Proteins placed by automatic annotation (unreviewed entries).

Sub-pathway: alpha-ribazole from 5,6-dimethylbenzimidazole
Step 1 of 2: nicotinate-nucleotide--dimethylbenzimidazole phosphoribosyltransferase (EC 2.4.2.21). Genes: cobT (NCAST_18_01300, U5E3X2)
  5,6-dimethylbenzimidazole + nicotinate beta-D-ribonucleotide = alpha-ribazole 5'-phosphate + nicotinate + H(+) [RHEA:11196]
